A KEGG organism pathway
Organism: Oxynema acuminatum (Prokaryotes > Bacteria > Cyanobacteriota > Oxynema)
Genes are placed on KEGG's reference pathway by orthology. The organism may not use every step.

Reaction sequence 1:
1. D-Glucose 1-phosphate => dTDP-glucose. dTTP + D-Glucose 1-phosphate <=> Diphosphate + dTDP-glucose (R02328, EC 2.7.7.24). Catalysed by glucose-1-phosphate thymidylyltransferase: Oscil6304_0515.
2. dTDP-glucose => dTDP-4-oxo-6-deoxy-D-glucose. dTDP-glucose <=> dTDP-4-oxo-6-deoxy-D-glucose + H2O (R06513, EC 4.2.1.46). Catalysed by dTDP-glucose 4,6-dehydratase: Oscil6304_1785.
3. dTDP-4-oxo-6-deoxy-D-glucose <=> dTDP-4-dehydro-beta-L-rhamnose (R06514, EC 5.1.3.13). Catalysed by dTDP-4-dehydrorhamnose 3,5-epimerase: Oscil6304_0517, Oscil6304_0536, Oscil6304_3533.
4. dTDP-4-dehydro-beta-L-rhamnose => dTDP-L-rhamnose. dTDP-L-rhamnose + NADP+ <=> dTDP-4-dehydro-beta-L-rhamnose + NADPH + H+ (R02777, EC 1.1.1.133). Catalysed by dTDP-4-dehydrorhamnose reductase: Oscil6304_0516, Oscil6304_1454.

Reaction sequence 2:
1. GDP-mannose => GDP-4-dehydro-6-deoxy-D-mannose. GDP-mannose <=> GDP-4-dehydro-6-deoxy-D-mannose + H2O (R00888, EC 4.2.1.47). Catalysed by GDPmannose 4,6-dehydratase: Oscil6304_4957.
2. GDP-4-dehydro-6-deoxy-D-mannose => GDP-L-fucose. GDP-L-fucose + NADP+ <=> GDP-4-dehydro-6-deoxy-D-mannose + NADPH + H+ (R05692, EC 1.1.1.271). Catalysed by GDP-L-fucose synthase: Oscil6304_1098.

Reaction sequence 3 (genes listed for only part of it):
1. Sedoheptulose 7-phosphate => D-glycero-beta-D-manno-Heptose 7-phosphate. Reaction R05645. No gene is listed for this step.
2. D-glycero-beta-D-manno-Heptose 7-phosphate => D-glycero-beta-D-manno-Heptose 1,7-bisphosphate. ATP + D-glycero-beta-D-manno-Heptose 7-phosphate <=> ADP + D-glycero-beta-D-manno-Heptose 1,7-bisphosphate (R05646, EC 2.7.1.167). Catalysed by D-glycero-beta-D-manno-heptose-7-phosphate kinase: Oscil6304_2241.
3. D-glycero-beta-D-manno-Heptose 1,7-bisphosphate => D-glycero-beta-D-manno-Heptose 1-phosphate. D-glycero-beta-D-manno-Heptose 1,7-bisphosphate + H2O <=> D-glycero-beta-D-manno-Heptose 1-phosphate + Orthophosphate (R05647, EC 3.1.3.82). Catalysed by D-glycero-D-manno-heptose 1,7-bisphosphate phosphatase: Oscil6304_1428.
4. D-glycero-beta-D-manno-Heptose 1-phosphate => ADP-D-glycero-beta-D-manno-heptose. ATP + D-glycero-beta-D-manno-Heptose 1-phosphate <=> Diphosphate + ADP-D-glycero-beta-D-manno-heptose (R05644, EC 2.7.7.70). Catalysed by D-glycero-beta-D-manno-heptose 1-phosphate adenylyltransferase: Oscil6304_1289.
5. ADP-D-glycero-beta-D-manno-heptose => ADP-L-glycero-beta-D-manno-heptose. Reaction R05176. No gene is listed for this step.

Reaction sequence 4 (genes listed for only part of it):
1. D-Glucose 1-phosphate <=> CDP-glucose. CTP + D-Glucose 1-phosphate <=> Diphosphate + CDP-glucose (R00956, EC 2.7.7.33). Catalysed by glucose-1-phosphate cytidylyltransferase: Oscil6304_0539, Oscil6304_3531.
2. CDP-glucose => CDP-4-dehydro-6-deoxy-D-glucose. CDP-glucose <=> CDP-4-dehydro-6-deoxy-D-glucose + H2O (R02426, EC 4.2.1.45). Catalysed by CDP-glucose 4,6-dehydratase: Oscil6304_3532.
3. CDP-4-dehydro-6-deoxy-D-glucose => CDP-4-dehydro-3,6-dideoxy-D-glucose. Reaction R03391 or R03392. No gene is listed for this step.
4. CDP-4-dehydro-3,6-dideoxy-D-glucose => CDP-abequose. Reaction R08711. No gene is listed for this step.

Reaction sequence 5 (genes listed for only part of it):
1. UDP-N-acetyl-alpha-D-glucosamine => UDP-N-acetyl-2-amino-2-deoxy-D-glucuronate. UDP-N-acetyl-alpha-D-glucosamine + 2 NAD+ + H2O <=> UDP-N-acetyl-2-amino-2-deoxy-D-glucuronate + 2 NADH + 2 H+ (R00421, EC 1.1.1.136). Catalysed by UDP-N-acetyl-D-glucosamine/UDP-N-acetyl-D-galactosamine dehydrogenase: Oscil6304_3548; UDP-N-acetyl-D-glucosamine dehydrogenase: Oscil6304_1727.
2. UDP-N-acetyl-2-amino-2-deoxy-D-glucuronate <=> UDP-N-acetyl-D-galactosaminuronic acid. Reaction R08706. No gene is listed for this step.
3. From the substrate of step 1: UDP-N-acetyl-alpha-D-glucosamine => UDP-N-acetyl-D-galactosamine. Reaction R00418. No gene is listed for this step.
4. UDP-N-acetyl-D-galactosamine => UDP-N-acetyl-D-galactosaminuronic acid. UDP-N-acetyl-D-galactosamine + 2 NAD+ + H2O <=> UDP-N-acetyl-D-galactosaminuronic acid + 2 NADH + 2 H+ (R06894, EC 1.1.1.-). Catalysed by UDP-N-acetyl-D-glucosamine/UDP-N-acetyl-D-galactosamine dehydrogenase: Oscil6304_3548.

Further reactions:
* UDP-glucose => UDP-glucuronate. UDP-glucose + H2O + 2 NAD+ <=> UDP-glucuronate + 2 NADH + 2 H+ (R00286, EC 1.1.1.22). Catalysed by UDPglucose 6-dehydrogenase: Oscil6304_0030.
* UDP-2-acetamido-3-amino-2,3-dideoxy-alpha-D-glucuronate => UDP-2,3-diacetamido-2,3-dideoxy-alpha-D-glucuronate. Acetyl-CoA + UDP-2-acetamido-3-amino-2,3-dideoxy-alpha-D-glucuronate <=> CoA + UDP-2,3-diacetamido-2,3-dideoxy-alpha-D-glucuronate (R10100, EC 2.3.1.201). Catalysed by UDP-2-acetamido-3-amino-2,3-dideoxy-glucuronate N-acetyltransferase: Oscil6304_1725.
* D-glycero-alpha-D-manno-Heptose 1,7-bisphosphate => D-glycero-alpha-D-manno-Heptose 1-phosphate. D-glycero-alpha-D-manno-Heptose 1,7-bisphosphate + H2O <=> D-glycero-alpha-D-manno-Heptose 1-phosphate + Orthophosphate (R09771, EC 3.1.3.83). Catalysed by D-glycero-D-manno-heptose 1,7-bisphosphate phosphatase: Oscil6304_1428.
* UDP-N-acetyl-alpha-D-glucosamine <=> UDP-N-acetyl-D-mannosamine (R00420, EC 5.1.3.14). Catalysed by UDP-N-acetylglucosamine 2-epimerase (non-hydrolysing): Oscil6304_3820.
* D-Mannose 1-phosphate <=> GDP-mannose. GTP + D-Mannose 1-phosphate <=> Diphosphate + GDP-mannose (R00885, EC 2.7.7.13). Catalysed by mannose-1-phosphate guanylyltransferase: Oscil6304_4386; mannose-1-phosphate guanylyltransferase / phosphomannomutase: Oscil6304_3887.
* D-Glucose 1-phosphate <=> UDP-glucose. UTP + D-Glucose 1-phosphate <=> Diphosphate + UDP-glucose (R00289, EC 2.7.7.9). Catalysed by UTP--glucose-1-phosphate uridylyltransferase: Oscil6304_1865; UTP---glucose-1-phosphate uridylyltransferase: Oscil6304_1964.
* N-Acetyl-alpha-D-glucosamine 1-phosphate => UDP-N-acetyl-alpha-D-glucosamine. UTP + N-Acetyl-alpha-D-glucosamine 1-phosphate <=> Diphosphate + UDP-N-acetyl-alpha-D-glucosamine (R00416, EC 2.7.7.23). Catalysed by bifunctional UDP-N-acetylglucosamine pyrophosphorylase / glucosamine-1-phosphate N-acetyltransferase: Oscil6304_4927.

Compounds on the reference map, across all species:
UDP-glucose; UDP-N-acetyl-alpha-D-glucosamine; GDP-mannose; D-Glucose 1-phosphate; CMP-N-acetylneuraminate; UDP-glucuronate; D-Ribulose 5-phosphate; UDP-N-acetyl-D-galactosamine; N-Acetylneuraminate; D-Mannose 6-phosphate; GDP-L-fucose; CDP-glucose; D-Mannose 1-phosphate; N-Acetyl-D-mannosamine; dTDP-4-dehydro-beta-L-rhamnose; dTDP-glucose; Ferricytochrome b5; Ferrocytochrome b5; D-Arabinose 5-phosphate; UDP-N-acetyl-D-mannosamine; 3-Deoxy-D-manno-octulosonate; CDP-4-dehydro-6-deoxy-D-glucose; GDP-4-dehydro-6-deoxy-D-mannose; CDP-abequose; UDP-L-rhamnose; UDP-L-iduronate; GDP-6-deoxy-D-talose; GDP-6-deoxy-D-mannose; dTDP-6-deoxy-beta-L-talose; dTDP-L-rhamnose; N-Glycoloyl-neuraminate; CDP-3,6-dideoxy-D-glucose; CDP-3,6-dideoxy-D-mannose; CMP-N-glycoloylneuraminate; UDP-4-dehydro-6-deoxy-D-glucose; CMP-3-deoxy-D-manno-octulosonate; N-Acetyl-D-mannosamine 6-phosphate; dTDP-4-amino-4,6-dideoxy-D-glucose; CDP-4-dehydro-3,6-dideoxy-D-glucose; dTDP-4-amino-4,6-dideoxy-D-galactose; 3-Deoxy-D-manno-octulosonate 8-phosphate; N-Acetyl-alpha-D-glucosamine 1-phosphate; UDP-N-acetyl-2-amino-2-deoxy-D-glucuronate; UDP-2-acetamido-4-dehydro-2,6-dideoxyglucose; UDP-2-acetamido-4-amino-2,4,6-trideoxy-alpha-D-glucose; Sedoheptulose 7-phosphate; dTDP-4-acetamido-4,6-dideoxy-D-glucose; UDP-N-acetyl-D-mannosaminouronate; N-Acetylneuraminate 9-phosphate; ADP-D-glycero-beta-D-manno-heptose; ADP-L-glycero-beta-D-manno-heptose; dTDP-D-fucose; D-glycero-beta-D-manno-Heptose 7-phosphate; D-glycero-beta-D-manno-Heptose 1-phosphate; D-glycero-beta-D-manno-Heptose 1,7-bisphosphate; dTDP-4-oxo-6-deoxy-D-glucose; dTDP-3-oxo-6-deoxy-D-glucose; dTDP-3-amino-3,6-dideoxy-D-glucose; UDP-N-acetyl-D-galactosaminuronic acid; UDP-L-Ara4N; UDP-L-Ara4FN; UDP-L-Ara4O; Undecaprenyl phosphate alpha-L-Ara4FN; Undecaprenyl phosphate alpha-L-Ara4N; CDP-4-dehydro-3,6-dideoxy-D-glucose epimer; CDP-ascarylose; UDP-4-keto-rhamnose; UDP-2,3-diacetamido-2,3-dideoxy-alpha-D-glucuronate; UDP-2,3-diacetamido-2,3-dideoxy-alpha-D-mannuronate; UDP-2-acetamido-2,6-dideoxy-beta-L-arabino-hexos-4-ulose; D-glycero-alpha-D-manno-Heptose 7-phosphate; D-glycero-alpha-D-manno-Heptose 1,7-bisphosphate; D-glycero-alpha-D-manno-Heptose 1-phosphate; GDP-D-glycero-alpha-D-manno-heptose; dTDP-3-amino-3,6-dideoxy-alpha-D-galactopyranose; dTDP-3-dehydro-6-deoxy-alpha-D-galactopyranose; UDP-4-amino-4,6-dideoxy-N-acetyl-beta-L-altrosamine; UDP-2,4-bis(acetamido)-2,4,6-trideoxy-beta-L-altropyranose; 2,4-Bis(acetamido)-2,4,6-trideoxy-beta-L-altropyranose; Pseudaminic acid; CMP-pseudaminic acid; dTDP-3-acetamido-3,6-dideoxy-alpha-D-galactopyranose; UDP-N,N'-diacetylbacillosamine; UDP-2-acetamido-3-amino-2,3-dideoxy-alpha-D-glucuronate; UDP-2-acetamido-2-deoxy-alpha-D-ribo-hex-3-uluronate; dTDP-4-acetamido-4,6-dideoxy-alpha-D-galactose; N,N'-Diacetyllegionaminate; CMP-N,N'-diacetyllegionaminate; 2,4-Diacetamido-2,4,6-trideoxy-D-mannopyranose; GDP-4-dehydro-3,6-dideoxy-alpha-D-mannose; GDP-beta-L-colitose; GDP-4-amino-4,6-dideoxy-alpha-D-mannose; GDP-4-acetamido-4,6-dideoxy-alpha-D-mannose; dTDP-alpha-D-fucofuranose; UDP-2-acetamido-2,6-dideoxy-beta-L-talose; UDP-2-acetamido-2,6-dideoxy-beta-L-lyxo-4-hexulose; UDP-N-acetyl-beta-L-fucosamine; 3-Deoxy-D-glycero-D-galacto-non-2-ulopyranosonate; 3-Deoxy-D-glycero-D-galacto-non-2-ulopyranosonate 9-phosphate; CMP-3-deoxy-D-glycero-D-galacto-non-2-ulopyranosonate; UDP-2-acetamido-2-deoxy-alpha-D-galacturonamide; UDP-2,3-dideoxy-2-acetamido-3-acetamidino-alpha-D-mannuronic acid; UDP-2-acetamido-4-(D-alanylamino)-2,4,6-trideoxy-alpha-D-glucopyranose; UDP-2-acetamido-4-(D-alanylamino)-2,4,6-trideoxy-alpha-D-mannopyranose; 2-Acetamido-4-(D-alanylamino)-2,4,6-trideoxy-D-mannopyranose; 5-N-Acetyl-7-N-(D-alanyl)-legionaminic acid; CMP-5-N-acetyl-7-N-(D-alanyl)-legionaminic acid; UDP-2,4-diacetamido-2,4,6-trideoxy-beta-L-idose; UDP-2,4-diacetamido-2,4,6-trideoxy-beta-L-gulose; 2,4-Diacetamido-2,4,6-trideoxy-beta-L-gulose; 5,7-Diacetamido-3,5,7,9-tetradeoxy-L-glycero-D-galacto-non-2-ulosonic acid; CMP-5,7-diacetamido-3,5,7,9-tetradeoxy-L-glycero-D-galacto-non-2-ulosonic acid; dTDP-3-acetamido-3,6-dideoxy-alpha-D-glucose; UDP-2-acetamido-2,6-dideoxy-alpha-D-galactose; UDP-2-acetamido-2,6-dideoxy-alpha-D-glucose; UDP-2,6-dideoxy-2-acetamidino-beta-L-galactose; UDP-4-amino-4,6-dideoxy-N-acetyl-beta-L-idosamine; GDP-N-formyl-alpha-D-perosamine; UDP-2-acetamido-4-amino-2,4,6-trideoxy-D-galactose; UDP-2-acetamido-2-deoxy-L-altruronic acid; UDP-N-acetyl-alpha-D-xylosamine; UDP-yelosamine

This pathway is O-Antigen nucleotide sugar biosynthesis - Oxynema acuminatum.
KEGG pathway oac00541
Class: Metabolism > Glycan biosynthesis and metabolism

Modules complete in this genome:
* dTDP-L-Rha biosynthesis, Glc-1P => dTDP-L-Rha (M00793)
* GDP-L-Fuc biosynthesis, GDP-Man => GDP-L-Fuc (M01016)

Related pathways:
* Pentose phosphate pathway; Fructose and mannose metabolism; Amino sugar and nucleotide sugar metabolism; Lipopolysaccharide biosynthesis
